Organism: Canis lupus familiaris
Source: Rat Genome Database Pathway Ontology annotations
Evidence codes: ISO sequence orthology

Genes annotated directly (18):
- IMPDH2 (inosine monophosphate dehydrogenase 2): ISO PMID:18295529
- ADSS2 (adenylosuccinate synthase 2): ISO PMID:10218106
- ADSS1 (adenylosuccinate synthase 1): ISO PMID:10218106
- AK4 (adenylate kinase 4): ISO PMID:16167529
- PRPS1 (phosphoribosyl pyrophosphate synthetase 1): ISO PMID:20005278
- PAICS (phosphoribosylaminoimidazole carboxylase and phosphoribosylaminoimidazolesuccinocarboxamide synthase): ISO PMID:7742366
- GMPS (guanine monophosphate synthase): ISO PMID:20005278
- LOC480815 (uncharacterized LOC480815): ISO PMID:16167529
- LOC487740: ISO PMID:12450384
- PRPS2 (phosphoribosyl pyrophosphate synthetase 2): ISO PMID:20005278
- AK2 (adenylate kinase 2): ISO PMID:16167529
- ATIC (5-aminoimidazole-4-carboxamide ribonucleotide formyltransferase/IMP cyclohydrolase): ISO PMID:20005278; ISO PMID:9332377
- AK5 (adenylate kinase 5): ISO PMID:16167529
- ADSL (adenylosuccinate lyase): ISO PMID:20005278
- IMPDH1 (inosine monophosphate dehydrogenase 1): ISO PMID:18295529
- AK1 (adenylate kinase 1): ISO PMID:16167529
- LOC480491 (GTP:AMP phosphotransferase AK3, mitochondrial): ISO PMID:16167529
- PPAT (phosphoribosyl pyrophosphate amidotransferase): ISO PMID:20005278

Pathway: de novo purine biosynthetic pathway
De novo purine biosynthesis requires ten enzymatic reactions to produce inosine monophosphate (IMP). Both adenine and guanine are then derived from IMP via several reactions. Purines are synthesized as nucleosides, i.e., as bases attached to ribose. Purines can also be created synthetically.
Identifier: PW:0000867
Parent terms: is a purine biosynthetic pathway
